Oxidative phosphorylation in Microbacterium aerolatum

Class: Energy metabolism. Proteins placed by automatic annotation (unreviewed entries).

Member: cytochrome-c oxidase (EC 7.1.1.9). Genes: ctaD1 (MAE01_20400, A0A511AFD2)
  4 Fe(II)-[cytochrome c] + O2 + 8 H(+)(in) = 4 Fe(III)-[cytochrome c] + 2 H2O + 4 H(+)(out) [RHEA:11436]
